Protein translocation > mitochondrion > inner mitochondrion membrane TIM22 insertion system
Secale cereale, MapMan bin assignment (PLAZA 5.0)

Identifier: 23.2.4
Parent bin: Protein translocation > mitochondrion
Child terms with annotated genes: Protein translocation > mitochondrion > inner mitochondrion membrane TIM22 insertion system > component Tim22 (3); Protein translocation > mitochondrion > inner mitochondrion membrane TIM22 insertion system > component Tim8 (4); Protein translocation > mitochondrion > inner mitochondrion membrane TIM22 insertion system > component Tim9 (2); Protein translocation > mitochondrion > inner mitochondrion membrane TIM22 insertion system > component Tim10 (3); Protein translocation > mitochondrion > inner mitochondrion membrane TIM22 insertion system > component Tim13 (2)

Protein translocation > mitochondrion > inner mitochondrion membrane TIM22 insertion system > component Tim22 (3):
- GWHGASIY027996
- GWHGASIY031043
- GWHGASIY038811

Protein translocation > mitochondrion > inner mitochondrion membrane TIM22 insertion system > component Tim8 (4):
- GWHGASIY019414
- GWHGASIY021453
- GWHGASIY027120
- GWHGASIY039009

Protein translocation > mitochondrion > inner mitochondrion membrane TIM22 insertion system > component Tim9 (2):
- GWHGASIY000303
- GWHGASIY024806

Protein translocation > mitochondrion > inner mitochondrion membrane TIM22 insertion system > component Tim10 (3):
GWHGASIY029523 GWHGASIY041217 GWHGASIY043693

Protein translocation > mitochondrion > inner mitochondrion membrane TIM22 insertion system > component Tim13 (2):
GWHGASIY032713, GWHGASIY032738
